L-methionine biosynthesis via salvage pathway in Polyangium spumosum

Class: Amino-acid biosynthesis. Proteins placed by automatic annotation (unreviewed entries).

Sub-pathway: S-methyl-5-thio-alpha-D-ribose 1-phosphate from S-methyl-5'-thioadenosine (phosphorylase route)
Step 1 of 1: S-methyl-5'-thioadenosine phosphorylase (EC 2.4.2.28). Genes: mtnP (GF068_01385, A0A6N7PEU7)
  S-methyl-5'-thioadenosine + phosphate = 5-(methylsulfanyl)-alpha-D-ribose 1-phosphate + adenine [RHEA:11852]

Sub-pathway: L-methionine from S-methyl-5-thio-alpha-D-ribose 1-phosphate
Step 1 of 6: S-methyl-5-thioribose-1-phosphate isomerase (EC 5.3.1.23). Genes: mtnA (GF068_29010, A0A6N7PVJ0)
  5-(methylsulfanyl)-alpha-D-ribose 1-phosphate = 5-(methylsulfanyl)-D-ribulose 1-phosphate [RHEA:19989]
Step 2 of 6: methylthioribulose 1-phosphate dehydratase (EC 4.2.1.109). Genes: mtnB (GF068_02935, A0A6N7PKV3)
  5-(methylsulfanyl)-D-ribulose 1-phosphate = 5-methylsulfanyl-2,3-dioxopentyl phosphate + H2O [RHEA:15549]
